Riboflavin metabolism - Roseomonas mucosa
KEGG pathway rmuc00740
Organism: Roseomonas mucosa (Prokaryotes > Bacteria > Alphaproteobacteria > Roseomonas)
Derived from the reference map by orthology, which does not show that the pathway is active here.
Only part of this genome's gene assignments is listed here.
Class: Metabolism > Metabolism of cofactors and vitamins

Riboflavin biosynthesis, plants and bacteria, GTP => riboflavin/FMN/FAD (module M00125, partly present)
1. GTP => 2,5-Diamino-6-(5-phospho-D-ribosylamino)pyrimidin-4(3H)-one. GTP + 4 H2O <=> Formate + 2,5-Diamino-6-(5-phospho-D-ribosylamino)pyrimidin-4(3H)-one + 2 Orthophosphate (R00425, EC 3.5.4.25). Catalysed by GTP cyclohydrolase II: ribA (FOB66_21195); 3,4-dihydroxy 2-butanone 4-phosphate synthase / GTP cyclohydrolase II: ribB (FOB66_10415).
2. 2,5-Diamino-6-(5-phospho-D-ribosylamino)pyrimidin-4(3H)-one => 5-Amino-6-(5'-phosphoribosylamino)uracil. 2,5-Diamino-6-(5-phospho-D-ribosylamino)pyrimidin-4(3H)-one + H2O <=> 5-Amino-6-(5'-phosphoribosylamino)uracil + Ammonia (R03459, EC 3.5.4.26). Catalysed by diaminohydroxyphosphoribosylaminopyrimidine deaminase / 5-amino-6-(5-phosphoribosylamino)uracil reductase: FOB66_08035, ribD (FOB66_10405).
3. 5-Amino-6-(5'-phosphoribosylamino)uracil => 5-Amino-6-(5'-phospho-D-ribitylamino)uracil. 5-Amino-6-(5'-phospho-D-ribitylamino)uracil + NADP+ <=> 5-Amino-6-(5'-phosphoribosylamino)uracil + NADPH + H+ (R03458, EC 1.1.1.193). Catalysed by diaminohydroxyphosphoribosylaminopyrimidine deaminase / 5-amino-6-(5-phosphoribosylamino)uracil reductase: FOB66_08035, ribD.
4. 5-Amino-6-(5'-phospho-D-ribitylamino)uracil => 5-Amino-6-(1-D-ribitylamino)uracil. Reaction R07280.
5. New starting compound: D-Ribulose 5-phosphate => L-3,4-Dihydroxybutan-2-one 4-phosphate. D-Ribulose 5-phosphate <=> L-3,4-Dihydroxybutan-2-one 4-phosphate + Formate (R07281, EC 4.1.99.12). Catalysed by 3,4-dihydroxy 2-butanone 4-phosphate synthase: ribB (FOB66_12580); 3,4-dihydroxy 2-butanone 4-phosphate synthase / GTP cyclohydrolase II: ribB.
6. 5-Amino-6-(1-D-ribitylamino)uracil + L-3,4-Dihydroxybutan-2-one 4-phosphate => 6,7-Dimethyl-8-(D-ribityl)lumazine. 5-Amino-6-(1-D-ribitylamino)uracil + L-3,4-Dihydroxybutan-2-one 4-phosphate <=> 6,7-Dimethyl-8-(D-ribityl)lumazine + 2 H2O + Orthophosphate (R04457, EC 2.5.1.78). Catalysed by 6,7-dimethyl-8-ribityllumazine synthase: ribH (FOB66_10420).
7. 6,7-Dimethyl-8-(D-ribityl)lumazine => Riboflavin. 2 6,7-Dimethyl-8-(D-ribityl)lumazine <=> Riboflavin + 5-Amino-6-(1-D-ribitylamino)uracil (R00066, EC 2.5.1.9). Catalysed by riboflavin synthase: FOB66_10410.
8. Riboflavin => FMN. ATP + Riboflavin <=> ADP + FMN (R00549, EC 2.7.1.26). Catalysed by riboflavin kinase / FMN adenylyltransferase: FOB66_13795.
9. FMN => FAD. ATP + FMN <=> Diphosphate + FAD (R00161, EC 2.7.7.2). Catalysed by riboflavin kinase / FMN adenylyltransferase: FOB66_13795.

Further reactions
FMN => Riboflavin. FMN + H2O <=> Riboflavin + Orthophosphate (R00548, EC 3.1.3.2). Catalysed by acid phosphatase (class A): FOB66_03835.
Reduced FMN => Dimethylbenzimidazole. Reduced FMN + Oxygen <=> Dimethylbenzimidazole + D-Erythrose 4-phosphate + H2O (R09083, EC 1.13.11.79). Catalysed by 5,6-dimethylbenzimidazole synthase: bluB (FOB66_14380).
